Aromatic amino acid biosynthesis in Flexistipes sinusarabici DSM 4947

Genome GCF_000218625.1 (Deferribacterota); 18 of 23 orthologous groups present.

- AroGA, 3-deoxy-D-arabino-heptulosonate 7-phosphate (DAHP) synthase (COG2876; EC 2.5.1.54): FLEXSI_RS00850 (WP_013885378.1, 336 aa), FLEXSI_RS09350 (WP_013886948.1, 339 aa)
  D-erythrose 4-phosphate + phosphoenolpyruvate + H2O = 7-phospho-2-dehydro-3-deoxy-D-arabino-heptonate + phosphate
- AroB, 3-dehydroquinate synthetase (COG0337; EC 4.2.3.4): FLEXSI_RS09275 (WP_013886933.1, 348 aa)
  7-phospho-2-dehydro-3-deoxy-D-arabino-heptonate = 3-dehydroquinate + phosphate
- AroQ, 3-dehydroquinate dehydratase (COG0757; EC 4.2.1.10): FLEXSI_RS09260 (WP_013886930.1, 143 aa)
  3-dehydroquinate = 3-dehydroshikimate + H2O
- AroE, Shikimate 5-dehydrogenase (COG0169; EC 1.1.1.25): FLEXSI_RS06200 (WP_013886364.1, 279 aa)
  shikimate + NADP(+) = 3-dehydroshikimate + NADPH + H(+)
- AroK, Shikimate kinase (COG0703; EC 2.7.1.71): FLEXSI_RS09280 (WP_013886934.1, 167 aa)
  shikimate + ATP = 3-phosphoshikimate + ADP + H(+)
- AroA, 5-enolpyruvylshikimate-3-phosphate synthase (COG0128; EC 2.5.1.19): FLEXSI_RS09340 (WP_013886946.1, 429 aa)
  3-phosphoshikimate + phosphoenolpyruvate = 5-O-(1-carboxyvinyl)-3-phosphoshikimate + phosphate
- AroC, Chorismate synthase (COG0082; EC 4.2.3.5): FLEXSI_RS10075 (WP_013887064.1, 355 aa)
  5-O-(1-carboxyvinyl)-3-phosphoshikimate = chorismate + phosphate
- PheA, Chorismate mutase (COG1605; EC 5.4.99.5): FLEXSI_RS09360 (WP_013886950.1, 356 aa)
  chorismate = prephenate
- PheA2, Prephenate dehydratase (COG0077; EC 4.2.1.51): FLEXSI_RS09360 (WP_013886950.1, 356 aa)
  prephenate + H(+) = 3-phenylpyruvate + CO2 + H2O
- TyrA, Prephenate dehydrogenase (COG0287; EC 1.3.1.12): FLEXSI_RS09345 (WP_013886947.1, 276 aa)
  prephenate + NAD(+) = 3-(4-hydroxyphenyl)pyruvate + CO2 + NADH
- TrpE, Anthranilate/para-aminobenzoate synthases component I (COG0147): FLEXSI_RS04760 (WP_013886093.1, 336 aa), FLEXSI_RS10255 (WP_013887098.1, 489 aa)
- PabA, Anthranilate/para-aminobenzoate synthase component II (glutamine amidotransferase) (COG0512): FLEXSI_RS10260 (WP_013887099.1, 191 aa)
- TrpD, Anthranilate phosphoribosyltransferase glycosyltransferase domain (COG0547; EC 2.4.2.18): FLEXSI_RS10265 (WP_013887100.1, 331 aa)
  N-(5-phospho-beta-D-ribosyl)anthranilate + diphosphate = 5-phospho-alpha-D-ribose 1-diphosphate + anthranilate
- TrpF, Phosphoribosylanthranilate isomerase (COG0135; EC 5.3.1.24): FLEXSI_RS12290 (WP_013887102.1, 180 aa)
  N-(5-phospho-beta-D-ribosyl)anthranilate = 1-(2-carboxyphenylamino)-1-deoxy-D-ribulose 5-phosphate
- TrpC, Indole-3-glycerol phosphate synthase (COG0134; EC 4.1.1.48): FLEXSI_RS10270 (WP_013887101.1, 248 aa)
  1-(2-carboxyphenylamino)-1-deoxy-D-ribulose 5-phosphate + H(+) = (1S,2R)-1-C-(indol-3-yl)glycerol 3-phosphate + CO2 + H2O
- TrpA, Tryptophan synthase alpha chain (COG0159; EC 4.2.1.20): FLEXSI_RS10285 (WP_013887104.1, 240 aa)
  (1S,2R)-1-C-(indol-3-yl)glycerol 3-phosphate + L-serine = D-glyceraldehyde 3-phosphate + L-tryptophan + H2O
- TrpB, Tryptophan synthase beta chain (COG0133; EC 4.2.1.20): FLEXSI_RS10280 (WP_013887103.1, 389 aa)
  (1S,2R)-1-C-(indol-3-yl)glycerol 3-phosphate + L-serine = D-glyceraldehyde 3-phosphate + L-tryptophan + H2O
- TrpB2, Predicted alternative tryptophan synthase beta-subunit (paralog of TrpB) (COG1350; EC 4.2.1.20): FLEXSI_RS06560 (WP_013886429.1, 448 aa)
  (1S,2R)-1-C-(indol-3-yl)glycerol 3-phosphate + L-serine = D-glyceraldehyde 3-phosphate + L-tryptophan + H2O
Not found in this genome: AroG1 (COG0722), AroG2 (COG3200), AroD (COG0710), AroK2 (COG1685), AroH (COG4401)
